PanModel (Yeast-Species-GEMs, pan): Valine, leucine and isoleucine degradation
Organism: Saccharomyces cerevisiae S288C
49 reactions and 16 genes.

1. 2-oxo-4-methyl-3-carboxypentanoate decarboxylation (r_0029), EC 2.6.1.42
   (2S)-2-isopropyl-3-oxosuccinate + H+ → 4-methyl-2-oxopentanoate + CO2  (cytoplasm)
   Genes: BAT1 [YHR208W]

2. leucine transaminase (r_0699), EC 2.6.1.42
   2-oxoglutarate + L-leucine ⇌ 4-methyl-2-oxopentanoate + L-glutamate  (cytoplasm)
   Genes: BAT1 [YHR208W]

3. isoleucine transaminase (r_0663), EC 2.6.1.42
   2-oxoglutarate + L-isoleucine ⇌ (S)-3-methyl-2-oxopentanoate + L-glutamate  (cytoplasm)
   Genes: BAT1 [YHR208W]

4. valine transaminase (r_1087), EC 2.6.1.42
   2-oxoglutarate + L-valine ⇌ 3-methyl-2-oxobutanoate + L-glutamate  (cytoplasm)
   Genes: BAT1 [YHR208W]

5. 2-oxo-4-methyl-3-carboxypentanoate decarboxylation (r_0030), EC 2.6.1.42
   (2S)-2-isopropyl-3-oxosuccinate + H+ → 4-methyl-2-oxopentanoate + CO2  (mitochondrion)
   Genes: BAT1 [YHR208W]

6. leucine transaminase (r_0700), EC 2.6.1.42
   2-oxoglutarate + L-leucine ⇌ 4-methyl-2-oxopentanoate + L-glutamate  (mitochondrion)
   Genes: BAT1 [YHR208W]

7. isoleucine transaminase (r_0664), EC 2.6.1.42
   2-oxoglutarate + L-isoleucine ⇌ (S)-3-methyl-2-oxopentanoate + L-glutamate  (mitochondrion)
   Genes: BAT1 [YHR208W]

8. valine transaminase, mitochondiral (r_1088), EC 2.6.1.42
   2-oxoglutarate + L-valine ⇌ 3-methyl-2-oxobutanoate + L-glutamate  (mitochondrion)
   Genes: BAT1 [YHR208W]

9. 4-aminobutyrate transaminase (r_0068), EC 2.6.1.19
   2-oxoglutarate + gamma-aminobutyrate → L-glutamate + succinic semialdehyde  (cytoplasm)
   Genes: UGA1 [YGR019W]

10. acetyl-CoA C-acyltransferase (palmitoyl-CoA) (r_0100), EC 2.3.1.16
   3-oxooctadecanoyl-CoA + CoA → acetyl-CoA + palmitoyl-CoA  (peroxisome)
   Genes: POT1 [YIL160C]

11. acetyl-CoA C-acyltransferase (tetracosanoyl-CoA) (r_0101), EC 2.3.1.16
   3-oxohexacosanoyl-CoA + CoA → acetyl-CoA + tetracosanoyl-CoA  (peroxisome)
   Genes: POT1 [YIL160C]

12. acetyl-CoA C-acyltransferase (myristoyl-CoA) (r_0102), EC 2.3.1.16
   3-oxopalmitoyl-CoA + CoA → acetyl-CoA + myristoyl-CoA  (peroxisome)
   Genes: POT1 [YIL160C]

13. acetyl-CoA C-acetyltransferase (r_0103), EC 2.3.1.9
   2 acetyl-CoA ⇌ acetoacetyl-CoA + CoA  (cytoplasm)
   Genes: ERG10 [YPL028W]

14. hydroxymethylglutaryl CoA synthase (r_0559), EC 2.3.3.10
   acetoacetyl-CoA + acetyl-CoA + H2O → 3-hydroxy-3-methylglutaryl-CoA + CoA + H+  (cytoplasm)
   Genes: ERG13 [YML126C]

15. acetyl-CoA C-acyltransferase (lauroyl-CoA) (r_0105), EC 2.3.1.16
   3-oxotetradecanoyl-CoA + CoA → acetyl-CoA + lauroyl-CoA  (peroxisome)
   Genes: POT1 [YIL160C]

16. acetyl-CoA C-acyltransferase (octanoyl-CoA) (r_0106), EC 2.3.1.16
   3-oxodecanoyl-CoA + CoA → acetyl-CoA + octanoyl-CoA  (peroxisome)
   Genes: POT1 [YIL160C]

17. acetyl-CoA C-acyltransferase (decanoyl-CoA) (r_0107), EC 2.3.1.16
   3-oxolauroyl-CoA + CoA → acetyl-CoA + decanoyl-CoA  (peroxisome)
   Genes: POT1 [YIL160C]

18. aldehyde dehydrogenase (acetaldehyde, NADP) (r_0173), EC 1.2.1.4
   acetaldehyde + H2O + NADP(+) → acetate + 2 H+ + NADPH  (cytoplasm)
   Genes: ALD5 [YER073W]

19. aldehyde dehydrogenase (acetylaldehyde, NAD) (r_0174), EC 1.2.1.5
   acetaldehyde + H2O + NAD → acetate + 2 H+ + NADH  (mitochondrion)
   Genes: ALD5 [YER073W]

20. aldehyde dehydrogenase (acetylaldehyde, NADP) (r_0175), EC 1.2.1.5
   acetaldehyde + H2O + NADP(+) → acetate + 2 H+ + NADPH  (mitochondrion)
   Genes: ALD5 [YER073W]

21. aldehyde dehydrogenase (indole-3-acetaldehyde, NAD) (r_0176), EC 1.2.1.5
   H2O + indol-3-ylacetaldehyde + NAD → 2 H+ + indole-3-acetate + NADH  (mitochondrion)
   Genes: ALD5 [YER073W]

22. aldehyde dehydrogenase (indole-3-acetaldehyde, NADP) (r_0177), EC 1.2.1.4
   H2O + indol-3-ylacetaldehyde + NADP(+) → 2 H+ + indole-3-acetate + NADPH  (cytoplasm)
   Genes: ALD5 [YER073W]

23. aldehyde dehydrogenase (indole-3-acetaldehyde, NADP) (r_0178), EC 1.2.1.5
   H2O + indol-3-ylacetaldehyde + NADP(+) → 2 H+ + indole-3-acetate + NADPH  (mitochondrion)
   Genes: ALD5 [YER073W]

24. Aminobutyraldehyde dehydrogenase (r_0201), EC 1.2.1.5
   4-aminobutanal + H2O + NAD → gamma-aminobutyrate + 2 H+ + NADH  (mitochondrion)
   Genes: ALD5 [YER073W]

25. glycine cleavage system (r_0501), EC 1.4.4.2, 1.8.1.4, 2.1.2.10
   L-glycine + NAD + THF → 5,10-methylenetetrahydrofolate + ammonium + CO2 + NADH  (mitochondrion)
   Genes: GCV3 [YAL044C] and GCV1 [YDR019C] and LPD1 [YFL018C] and GCV2 [YMR189W]

26. pyruvate dehydrogenase (r_0961), EC 1.2.4.1, 1.8.1.4, 2.3.1.12
   CoA + NAD + pyruvate → acetyl-CoA + CO2 + NADH  (mitochondrion)
   Genes: PDB1 [YBR221C] and PDA1 [YER178W] and LPD1 [YFL018C] and PDX1 [YGR193C] and LAT1 [YNL071W]

27. acetyl-CoA C-acetyltransferase (r_0104), EC 2.3.1.9
   2 acetyl-CoA ⇌ acetoacetyl-CoA + CoA  (mitochondrion)
   Genes: ERG10 [YPL028W]

28. hydroxymethylglutaryl CoA synthase (r_0560), EC 2.3.3.10
   acetoacetyl-CoA + acetyl-CoA + H2O → 3-hydroxy-3-methylglutaryl-CoA + CoA + H+  (mitochondrion)
   Genes: ERG13 [YML126C]

29. tetrahydrofolate aminomethyltransferase (r_1030), EC 1.4.4.2, 1.8.1.4, 2.1.2.10
   5,10-methenyl-THF + H2O → 5-formyltetrahydrofolic acid + H+  (mitochondrion)
   Genes: GCV3 [YAL044C] and GCV1 [YDR019C] and LPD1 [YFL018C] and GCV2 [YMR189W]

30. acetyl-CoA C-acyltransferase (acetyl-CoA) (r_2283), EC 2.3.1.16
   CoA + acetoacetyl-CoA → 2 acetyl-CoA  (peroxisome)
   Genes: POT1 [YIL160C]

31. acetyl-CoA C-acyltransferase (butanoyl-CoA) (r_2284), EC 2.3.1.16
   CoA + 3-oxohexanoyl-CoA → acetyl-CoA + butanoyl-CoA  (peroxisome)
   Genes: POT1 [YIL160C]

32. acetyl-CoA C-acyltransferase (hexanoyl-CoA) (r_2285), EC 2.3.1.16
   CoA + 3-oxooctanoyl-CoA → acetyl-CoA + hexanoyl-CoA  (peroxisome)
   Genes: POT1 [YIL160C]

33. acetyl-CoA C-acyltransferase (stearoyl-CoA) (r_2286), EC 2.3.1.16
   CoA + 3-oxoicosanoyl-CoA → acetyl-CoA + stearoyl-CoA  (peroxisome)
   Genes: POT1 [YIL160C]

34. acetyl-CoA C-acyltransferase (icosanoyl-CoA) (r_2287), EC 2.3.1.16
   CoA + 3-oxodocosanoyl-CoA → acetyl-CoA + icosanoyl-CoA  (peroxisome)
   Genes: POT1 [YIL160C]

35. acetyl-CoA C-acyltransferase (docosanoyl-CoA) (r_2288), EC 2.3.1.16
   CoA + 3-oxotetracosanoyl-CoA → acetyl-CoA + docosanoyl-CoA  (peroxisome)
   Genes: POT1 [YIL160C]

36. acetyl-CoA C-acyltransferase (cis-tetradec-7-enoyl-CoA) (r_2289), EC 2.3.1.16
   CoA + 3-oxo-cis-hexadec-9-enoyl-CoA → acetyl-CoA + cis-tetradec-7-enoyl-CoA  (peroxisome)
   Genes: POT1 [YIL160C]

37. acetyl-CoA C-acyltransferase (cis-dodec-5-enoyl-CoA) (r_2290), EC 2.3.1.16
   CoA + 3-oxo-cis-tetradec-7-enoyl-CoA → acetyl-CoA + cis-dodec-5-enoyl-CoA  (peroxisome)
   Genes: POT1 [YIL160C]

38. acetyl-CoA C-acyltransferase (cis-dec-3-enoyl-CoA) (r_2291), EC 2.3.1.16
   CoA + 3-oxo-cis-dodec-5-enoyl-CoA → acetyl-CoA + cis-dec-3-enoyl-CoA  (peroxisome)
   Genes: POT1 [YIL160C]

39. acetyl-CoA C-acyltransferase (cis-hexadec-7-enoyl-CoA) (r_2292), EC 2.3.1.16
   CoA + 3-oxo-cis-octadec-9-enoyl-CoA → acetyl-CoA + cis-hexadec-7-enoyl-CoA  (peroxisome)
   Genes: POT1 [YIL160C]

40. acetyl-CoA C-acyltransferase (cis-tetradec-5-enoyl-CoA) (r_2293), EC 2.3.1.16
   CoA + 3-oxo-cis-hexadec-7-enoyl-CoA → acetyl-CoA + cis-tetradec-5-enoyl-CoA  (peroxisome)
   Genes: POT1 [YIL160C]

41. acetyl-CoA C-acyltransferase (cis-dodec-3-enoyl-CoA) (r_2294), EC 2.3.1.16
   CoA + 3-oxo-cis-tetradec-5-enoyl-CoA → acetyl-CoA + cis-dodec-3-enoyl-CoA  (peroxisome)
   Genes: POT1 [YIL160C]

42. glycine-cleavage complex (lipoamide) (r_0504), EC 1.4.4.2, 1.8.1.4, 2.1.2.10
   H+ + L-glycine + lipoamide → CO2 + S(8)-aminomethyldihydrolipoamide  (mitochondrion)
   Genes: GCV3 [YAL044C] and GCV1 [YDR019C] and LPD1 [YFL018C] and GCV2 [YMR189W]

43. glycine-cleavage system (lipoamide) (r_0509), EC 1.4.4.2, 1.8.1.4, 2.1.2.10
   S(8)-aminomethyldihydrolipoamide + THF → 5,10-methylenetetrahydrofolate + ammonium + dihydrolipoamide  (mitochondrion)
   Genes: GCV3 [YAL044C] and GCV1 [YDR019C] and LPD1 [YFL018C] and GCV2 [YMR189W]

44. glycine-cleavage complex (lipoamide) (r_0505), EC 1.2.4.2, 1.4.4.2, 1.8.1.4, 2.1.2.10, 2.3.1.61
   dihydrolipoamide + NAD → H+ + lipoamide + NADH  (mitochondrion)
   Genes: (GCV3 [YAL044C] and GCV1 [YDR019C] and LPD1 [YFL018C] and GCV2 [YMR189W]) or (KGD2 [YDR148C] and LPD1 [YFL018C] and KGD1 [YIL125W])

45. oxoglutarate dehydrogenase (lipoamide) (r_0832), EC 1.2.4.2, 1.8.1.4, 2.3.1.61
   2-oxoglutarate + H+ + lipoamide → CO2 + S(8)-succinyldihydrolipoamide  (mitochondrion)
   Genes: KGD2 [YDR148C] and LPD1 [YFL018C] and KGD1 [YIL125W]

46. oxoglutarate dehydrogenase (dihydrolipoamide S-succinyltransferase) (r_0831), EC 1.2.4.2, 1.8.1.4, 2.3.1.61
   CoA + S(8)-succinyldihydrolipoamide → dihydrolipoamide + succinyl-CoA  (mitochondrion)
   Genes: KGD2 [YDR148C] and LPD1 [YFL018C] and KGD1 [YIL125W]

47. glycine-cleavage complex (lipoylprotein) (r_0506), EC 1.4.4.2, 1.8.1.4, 2.1.2.10
   H+ + L-glycine + lipoylprotein → CO2 + S(8)-aminomethyldihydrolipoylprotein  (mitochondrion)
   Genes: GCV3 [YAL044C] and GCV1 [YDR019C] and LPD1 [YFL018C] and GCV2 [YMR189W]

48. glycine-cleavage complex (lipoylprotein) (r_0507), EC 1.4.4.2, 1.8.1.4, 2.1.2.10
   S(8)-aminomethyldihydrolipoylprotein + THF → 5,10-methylenetetrahydrofolate + ammonium + dihydrolipoylprotein  (mitochondrion)
   Genes: GCV3 [YAL044C] and GCV1 [YDR019C] and LPD1 [YFL018C] and GCV2 [YMR189W]

49. glycine-cleavage complex (lipoylprotein) (r_0508), EC 1.4.4.2, 1.8.1.4, 2.1.2.10
   dihydrolipoylprotein + NAD → H+ + lipoylprotein + NADH  (mitochondrion)
   Genes: GCV3 [YAL044C] and GCV1 [YDR019C] and LPD1 [YFL018C] and GCV2 [YMR189W]